Porphyrin and chlorophyll metabolism in Burkholderia thailandensis (strain E264 / ATCC 700388 / DSM 13276 / CIP 106301)
Subsystem of Path2Models BMID000000141841, a genome-scale metabolic model of Burkholderia thailandensis (strain E264 / ATCC 700388 / DSM 13276 / CIP 106301). It holds 52 reactions and 67 genes.
The model assigns no subsystems; reactions are grouped by the KEGG pathway of their KEGG reaction, so a group may be only a fragment of its pathway. Arrows are two-way because the pipeline did not curate directions.

- 2 H2O + 2 biliverdin(2-) <=> dioxygen + 2 bilirubin(2-) in the intracellular. Bilirubin:oxygen oxidoreductase (EC 1.3.3.5), encoded by BTH_RS16085 [BTH_I0760].
- 2 H(+) + dioxygen + coproporphyrinogen III(4-) <=> 2 CO(2) + 2 H2O + protoporphyrinogen(2-) in the intracellular. Coproporphyrinogen:oxygen oxidoreductase(decarboxylating) (EC 1.3.3.3), encoded by hemF [BTH_I1013] or hemN [BTH_I1509] or hemW [BTH_I1582] or hemN [BTH_I1800] or BTH_RS01545 [BTH_II0299] or MetaCyc_GJMY_3643_MONOMER or MetaCyc_GJMY_1509_MONOMER or MetaCyc_GJMY_1582_MONOMER or MetaCyc_GJMY_1800_MONOMER or MetaCyc_GJMY_1013_MONOMER.
- 2 CO(2) + 2 5'-deoxyadenosine + protoporphyrinogen(2-) + 2 L-methionine zwitterion <=> 2 S-adenosyl-L-methionine + coproporphyrinogen III(4-) in the intracellular. coproporphyrinogen-III:S-adenosyl-L-methionine oxidoreductase(decarboxylating) (EC 1.3.99.22), encoded by hemN [BTH_I1509] or hemW [BTH_I1582] or hemN [BTH_I1800] or BTH_RS01545 [BTH_II0299] or hemF [BTH_I1013] or MetaCyc_GJMY_3643_MONOMER or MetaCyc_GJMY_1509_MONOMER or MetaCyc_GJMY_1582_MONOMER or MetaCyc_GJMY_1800_MONOMER.
- H(+) + 2 S-adenosyl-L-homocysteine + dihydrosirohydrochlorin <=> 2 S-adenosyl-L-methionine + uroporphyrinogen III(8-) in the intracellular. S-adenosyl-L-methionine:uroporphyrin-III C-methyltransferase (EC 2.1.1.107), encoded by cobA [BTH_I0819] or hemDX [BTH_I0873] or cobA [BTH_II1168].
- H(+) + S-adenosyl-L-homocysteine + cobalt-factor III <=> S-adenosyl-L-methionine + cobalt-sirohydrochlorin in the intracellular. S-adenosyl-L-methionine:cobalt-factor-II C20-methyltransferase (EC 2.1.1.151), encoded by BTH_RS24450 [BTH_I2400].
- S-adenosyl-L-homocysteine + cobalt-precorrin 4 <=> S-adenosyl-L-methionine + cobalt-precorrin 3 in the intracellular. R05809 (EC 2.1.1.131), encoded by cobJ [BTH_I2401].
- H(+) + S-adenosyl-L-homocysteine + cobalt-precorrin 5 <=> S-adenosyl-L-methionine + cobalt-precorrin 4 in the intracellular. cobalt-precorrin-4 methyltransferase (EC 2.1.1.133), encoded by cobM [BTH_I2394].
- H(+) + precorrin-3A(7-) + S-adenosyl-L-homocysteine <=> S-adenosyl-L-methionine + dihydrosirohydrochlorin in the intracellular. S-adenosyl-L-methionine:precorrin-4 C20-methyltransferase (EC 2.1.1.130), encoded by BTH_RS24450 [BTH_I2400].
- 2 H(+) + precorrin-4(8-) + S-adenosyl-L-homocysteine <=> precorrin-3B(7-) + S-adenosyl-L-methionine in the intracellular. S-adenosyl-L-methionine:precorrin-3B C17-methyltransferase (EC 2.1.1.131), encoded by cobJ [BTH_I2401].
- H(+) + precorrin-5(8-) + S-adenosyl-L-homocysteine <=> precorrin-4(8-) + S-adenosyl-L-methionine in the intracellular. S-adenosyl-L-methionine:precorrin-4 C11 methyltransferase (EC 2.1.1.133), encoded by cobM [BTH_I2394] or MetaCyc_GJMY_2395_MONOMER.
- 2 H(+) + CO(2) + precorrin-8X(7-) + 2 S-adenosyl-L-homocysteine <=> 2 S-adenosyl-L-methionine + precorrin-6B in the intracellular. S-Adenosyl-L-methionine:1-precorrin-6Y C5,15-methyltransferase (C-12-decarboxylating) (EC 2.1.1.132), encoded by BTH_RS24435 [BTH_I2397] or MetaCyc_GJMY_2398_MONOMER.
- 2 H(+) + S-adenosyl-L-homocysteine + cobalt-precorrin-6A <=> S-adenosyl-L-methionine + Cobalt-precorrin 5B in the intracellular. S-adenosyl-L-methionine:cobalt-precorrin-5B (C1)-methyltransferase (EC 2.1.1.195), encoded by BTH_RS24430 [BTH_I2396].
- H(+) + acetaldehyde + Cobalt-precorrin 5B <=> 2 H(+) + H2O + cobalt-precorrin 5 in the intracellular. cobalt-precorrin 5A acylhydrolase (EC 3.7.1.12), encoded by cobJ [BTH_I2401] or BTH_I2410.
- H(+) + H(+) + precorrin-6A + NADPH <=> NADP(+) + precorrin-6B in the intracellular. precorrin-6Y:NADP+ oxidoreductase (EC 1.3.1.54), encoded by BTH_RS24425 [BTH_I2395].
- H(+) + NADPH + divinyl protochlorophyllide a <=> Divinyl chlorophyllide a + NADP(+) in the intracellular. chlorophyllide-a:NADP+ 7,8-oxidoreductase (EC 1.3.1.33), encoded by BTH_RS09445 [BTH_II1842].
- H(+) + NADPH + monovinyl protochlorophyllide a <=> NADP(+) + chlorophyllide a in the intracellular. Chlorophyllide-a:NADP+ 7,8-oxidoreductase (EC 1.3.1.33), encoded by BTH_RS09445 [BTH_II1842].
- reduced ferredoxin + 2 ATP + chlorophyllide a <=> oxidized ferredoxin + 2 ADP + 2 phosphate + monovinyl protochlorophyllide a in the intracellular. ATP-dependent ferredoxin:protochlorophyllide-a 7,8-oxidoreductase (EC 1.3.7.7), encoded by BTH_RS09445 [BTH_II1842].
- H(+) + NADPH + L-glutamyl-tRNA(Glu) <=> (S)-4-amino-5-oxopentanoic acid zwitterion + NADP(+) + tRNA(Glu) in the intracellular. L-glutamate-semialdehyde: NADP+ oxidoreductase(L-glutamyl-tRNA(Glu)-forming) (EC 1.2.1.70), encoded by hemA [BTH_I2929] or MetaCyc_GJMY_2930_MONOMER.
- 5-aminolevulinate <=> (S)-4-amino-5-oxopentanoic acid zwitterion in the intracellular. (S)-4-Amino-5-oxopentanoate 4,5-aminomutase (EC 5.4.3.8), encoded by hemL [BTH_I1543] or BTH_RS11535 [BTH_II2249] or MetaCyc_GJMY_1543_MONOMER.
- H(+) + cobalt-precorrin-6A + NADPH <=> NADP(+) + cobalt-dihydro-precorrin 6 in the intracellular. R05812 (EC 1.3.1.54), encoded by BTH_RS24425 [BTH_I2395].
- ATP + L-glutamate + tRNA(Glu) <=> diphosphate(3-) + AMP + L-glutamyl-tRNA(Glu) in the intracellular. L-glutamate:tRNA(Glu) ligase (AMP-forming) (EC 6.1.1.17, 6.1.1.24), encoded by gltX [BTH_I1984] or MetaCyc_GJMY_1985_MONOMER.
- H2O + heme b + Farnesyl diphosphate <=> diphosphate(3-) + ferroheme o in the intracellular. protoheme IX farnesyltransferase (EC 2.5.1.-), encoded by cyoE [BTH_I0435] or MetaCyc_GJMY_435_MONOMER.
- ferroheme o <=> heme a in the intracellular. R07412, encoded by BTH_RS14390 [BTH_I0434].
- H(+) + GTP + adenosylcobinamide phosphate(1-) <=> diphosphate(3-) + adenosylcobinamide-GDP in the intracellular. R05222 (EC 2.7.7.62), encoded by cobU [BTH_I0843] or MetaCyc_GJMY_843_MONOMER.
- H(+) + GMP(3-) + adenosylcobalamin <=> adenosylcobinamide-GDP + alpha-ribazole in the intracellular. R05223 (EC 2.7.8.26), encoded by BTH_RS16470 [BTH_I0838] or MetaCyc_GJMY_838_MONOMER.
- alpha-ribazole + phosphate <=> alpha-ribazole 5'-phosphate(2-) + H2O in the intracellular. R04594 (EC 3.1.3.73), encoded by cobC [BTH_I0839].
- H(+) + alpha-ribazole 5'-phosphate(2-) + nicotinate <=> 5,6-dimethylbenzimidazole + nicotinate beta-D-ribonucleotide in the intracellular. Nicotinate-nucleotide:dimethylbenzimidazole phospho-D-ribosyltransferase (EC 2.4.2.21), encoded by cobT [BTH_I0837] or MetaCyc_GJMY_837_MONOMER.
- H(+) + NADH(2-) + precorrin-3A(7-) + dioxygen <=> precorrin-3B(7-) + H2O + NAD(+) in the intracellular. precorrin-3A,NADH:oxygen oxidoreductase (20-hydroxylating) (EC 1.14.13.83), encoded by cobG [BTH_I2398].
- H(+) + cobalt-sirohydrochlorin <=> Co(2+) + sirohydrochlorin in the intracellular. sirohydrochlorin cobalt-lyase (EC 4.99.1.3), encoded by BTH_RS16380 [BTH_I0820] or MetaCyc_GJMY_820_MONOMER.
- H2O + ATP + Co(2+) + hydrogenobyrinate a,c-diamide <=> 3 H(+) + ADP + phosphate + cob(II)yrinic acid a,c diamide(4-) in the intracellular. hydrogenobyrinic-acid-a,c-diamide:cobalt cobalt-ligase (ADP-forming) (EC 6.6.1.2), encoded by cobN [BTH_I2407] or MetaCyc_GJMY_2408_MONOMER.
- 2 H(+) + 2 ADP + 2 L-glutamate + 2 phosphate + cob(II)yrinic acid a,c diamide(4-) <=> cob(II)yrinate(6-) + 2 H2O + 2 ATP + 2 L-glutamine zwitterion in the intracellular. cobyrinate:L-glutamine amido-ligase (ADP-forming) (EC 6.3.5.11), encoded by BTH_RS24515 [BTH_I2412].
- cob(II)yrinate(6-) <=> cobalt-precorrin-8X in the intracellular. R05814 (EC 5.4.1.2), encoded by BTH_RS24445 [BTH_I2399].
- 2 H2O + 2 ATP + 2 L-glutamine zwitterion + hydrogenobyrinate <=> 2 H(+) + 2 ADP + 2 L-glutamate + 2 phosphate + hydrogenobyrinate a,c-diamide in the intracellular. R05224 (EC 6.3.5.9), encoded by BTH_RS24515 [BTH_I2412] or MetaCyc_GJMY_2413_MONOMER.
- 4 H(+) + 4 ADP + adenosylcobyrate + 4 L-glutamate + 4 phosphate <=> adenosylcob(III)yrinate a,c-diamide + 4 H2O + 4 ATP + 4 L-glutamine zwitterion in the intracellular. R05225 (EC 6.3.5.10), encoded by BTH_RS16500 [BTH_I0844] or MetaCyc_GJMY_844_MONOMER.
- H(+) + ATP + Cob(I)yrinate a,c diamide <=> adenosylcob(III)yrinate a,c-diamide + triphosphate(4-) in the intracellular. ATP:cob(I)yrinic acid-a,c-diamide Cobeta-adenosyltransferase (EC 2.5.1.17), encoded by BTH_RS18790 [BTH_I1293] or cobO [BTH_I2411].
- H(+) + cob(I)inamide + ATP <=> triphosphate(4-) + adenosylcobinamide in the intracellular. ATP:cobinamide Cobeta-adenosyltransferase (EC 2.5.1.17), encoded by BTH_RS18790 [BTH_I1293] or cobO [BTH_I2411] or MetaCyc_GJMY_1293_MONOMER or MetaCyc_GJMY_2412_MONOMER.
- H(+) + ADP + adenosylcobinamide phosphate(1-) <=> ATP + adenosylcobinamide in the intracellular. R05221 (EC 2.7.1.156), encoded by cobU [BTH_I0843] or MetaCyc_GJMY_843_MONOMER.
- H(+) + GTP + adenosylcobinamide <=> H(+) + GDP(2-) + adenosylcobinamide phosphate(1-) in the intracellular. R06558 (EC 2.7.1.156), encoded by cobU [BTH_I0843].
- H(+) + ADP + adenosylcobinamide phosphate(1-) + phosphate <=> (R)-1-ammoniopropan-2-yl phosphate(1-) + ATP + adenosylcobyrate in the intracellular. adenosylcobyric acid:(R)-1-aminopropan-2-yl phosphate ligase (EC 6.3.1.10), encoded by cobD [BTH_I0841] or cbiB [BTH_I0842] or BTH_RS20705 [BTH_I1666].
- H(+) + adenosylcobinamide + ADP + phosphate <=> (2R)-2-hydroxypropylammonium + ATP + adenosylcobyrate in the intracellular. adenosylcobyric acid:(R)-1-aminopropan-2-ol ligase (ADP-forming) (EC 6.3.1.10), encoded by cobD [BTH_I0841] or cbiB [BTH_I0842] or BTH_RS20705 [BTH_I1666].
- H2O + adenosylcobinamide <=> (2R)-2-hydroxypropylammonium + adenosylcobyrate in the intracellular. adenosylcobinamide amidohydrolase (EC 3.5.1.90), encoded by cobD [BTH_I0841] or cbiB [BTH_I0842] or BTH_RS20705 [BTH_I1666].
- H(+) + O-phosphonato-L-threonine(2-) <=> CO(2) + (R)-1-ammoniopropan-2-yl phosphate(1-) in the intracellular. L-threonine-O-3-phosphate carboxy-lyase (EC 4.1.1.81), encoded by MetaCyc_GJMY_841_MONOMER or MetaCyc_GJMY_1666_MONOMER.
- 4 H(+) + uroporphyrinogen III(8-) <=> 4 CO(2) + coproporphyrinogen III(4-) in the intracellular. Uroporphyrinogen-III carboxy-lyase (EC 4.1.1.37), encoded by hemE [BTH_I3304] or MetaCyc_GJMY_3304_MONOMER.
- 4 H(+) + uroporphyrinogen I <=> 4 CO(2) + coproporphyrinogen I in the intracellular. Uroporphyrinogen I carboxy-lyase (EC 4.1.1.37), encoded by hemE [BTH_I3304] or MetaCyc_GJMY_3304_MONOMER.
- H(+) + ATP + cob(I)alamin <=> triphosphate(4-) + adenosylcobalamin in the intracellular. ATP:cob(I)alamin Co-beta-adenosyltransferase (EC 2.5.1.17), encoded by MetaCyc_GJMY_1293_MONOMER or MetaCyc_GJMY_2412_MONOMER.
- H2O + uroporphyrinogen III(8-) <=> preuroporphyrinogen(8-) in the intracellular. Hydroxymethylbilane hydro-lyase(cyclizing) (EC 4.2.1.75), encoded by hemDX [BTH_I0873].
- H2O + 4 porphobilinogen(1-) <=> 4 NH4(+) + preuroporphyrinogen(8-) in the intracellular. porphobilinogen:(4-[2-carboxyethyl]-3-[carboxymethyl]pyrrol-2-yl)methyltransferase (hydrolysing) (EC 2.5.1.61, 4.2.1.24, 4.3.1.8), encoded by hemC [BTH_I0872].
- 3 hydrogen peroxide + Protoporphyrin <=> protoporphyrinogen(2-) + 3 dioxygen in the intracellular. protoporphyrinogen-IX:oxygen oxidoreductase (EC 1.3.3.4), no gene assigned.
- 2 H(+) + heme b <=> Fe(2+) + Protoporphyrin in the intracellular. protoheme ferro-lyase (protoporphyrin-forming) (EC 4.99.1.1), encoded by hemH [BTH_I1303] or MetaCyc_GJMY_1303_MONOMER.
- H2O + ATP + Mg(2+) + Protoporphyrin <=> 3 H(+) + ADP + phosphate + Mg-protoporphyrin in the intracellular. Magnesium-protoporphyrin IX chelatase (EC 6.6.1.1), encoded by BTH_RS24480 [BTH_I2406].
- H(+) + 2 H2O + porphobilinogen(1-) <=> 2 5-aminolevulinate in the intracellular. 5-aminolevulinate hydro-lyase (adding 5-aminolevulinate and cyclizing; porphobilinogen-forming) (EC 4.2.1.24), encoded by hemB [BTH_I3038] or MetaCyc_GJMY_3038_MONOMER.
- H(+) + precorrin-8X(7-) <=> hydrogenobyrinate in the intracellular. Precorrin 8X 11,12-methylmutase (EC 5.4.1.2), encoded by BTH_RS24445 [BTH_I2399] or MetaCyc_GJMY_2400_MONOMER.

Genes: hemN, hemW, BTH_RS01545, hemF, MetaCyc_GJMY_3643_MONOMER, MetaCyc_GJMY_1509_MONOMER, MetaCyc_GJMY_1582_MONOMER, MetaCyc_GJMY_1800_MONOMER, MetaCyc_GJMY_1013_MONOMER, BTH_RS16085, BTH_RS09445, cyoE, MetaCyc_GJMY_435_MONOMER, hemH, MetaCyc_GJMY_1303_MONOMER, BTH_RS24480, hemE, MetaCyc_GJMY_3304_MONOMER, hemDX, cobA, hemC, hemB, MetaCyc_GJMY_3038_MONOMER, hemL, BTH_RS11535, MetaCyc_GJMY_1543_MONOMER, hemA, MetaCyc_GJMY_2930_MONOMER, gltX, MetaCyc_GJMY_1985_MONOMER, BTH_RS16380, MetaCyc_GJMY_820_MONOMER, BTH_RS24450, cobJ, cobM, BTH_RS24425, cobG, MetaCyc_GJMY_2395_MONOMER, BTH_RS24445, MetaCyc_GJMY_2400_MONOMER, BTH_RS24515, MetaCyc_GJMY_2413_MONOMER, cobN, MetaCyc_GJMY_2408_MONOMER, BTH_RS18790, cobO, BTH_RS16500, MetaCyc_GJMY_844_MONOMER, MetaCyc_GJMY_1293_MONOMER, MetaCyc_GJMY_2412_MONOMER, cobU, MetaCyc_GJMY_843_MONOMER, BTH_RS16470, MetaCyc_GJMY_838_MONOMER, cobC, cobT, MetaCyc_GJMY_837_MONOMER, BTH_RS14390, cobD, cbiB, BTH_RS20705, BTH_RS24435, MetaCyc_GJMY_2398_MONOMER, BTH_I2410, BTH_RS24430, MetaCyc_GJMY_841_MONOMER, MetaCyc_GJMY_1666_MONOMER